AMP biosynthesis via salvage pathway in Parahoeflea halophila

Class: Purine metabolism. Proteins placed by automatic annotation (unreviewed entries).

Sub-pathway: AMP from ADP
Step 1 of 1: adenylate kinase (EC 2.7.4.3). Genes: adk (SAMN05877838_3564, A0A286IEU8)
  AMP + ATP = 2 ADP [RHEA:12973]

Sub-pathway: AMP from adenine
Step 1 of 1: adenine phosphoribosyltransferase (EC 2.4.2.7). Genes: apt (SAMN05877838_0993, A0A286I2X5)
  AMP + diphosphate = 5-phospho-alpha-D-ribose 1-diphosphate + adenine [RHEA:16609]
